Organism: Cicer arietinum

Inferred computationally, by protein orthology, from the curated rice pathway; names of forms and residue numbers follow that pathway's proteins.

Steps (the source gives no order):

Step 1. (22alpha)-hydroxy-campest-4-en-3-one+NADPH->(22alpha)-hydroxy-5alpha-campestan-3-one+NADP+
Reaction: (22alpha)-hydroxy-campest-4-en-3-one + NADPH + H+ → (22alpha)-hydroxy-5alpha-campestan-3-one + NADP+
Location: cytosol
Enzyme or catalyst: 3-oxo-5-alpha-steroid 4-dehydrogenase, 3-oxo-5-alpha-steroid 4-dehydrogenase activity (EC 1.3.99.5)
Where:
  (22alpha)-hydroxy-campest-4-en-3-one = (22S)-22-hydroxycampest-4-en-3-one
  (22alpha)-hydroxy-5alpha-campestan-3-one = (5alpha,22S,24R)-22-hydroxyergostan-3-one
  3-oxo-5-alpha-steroid 4-dehydrogenase = any of Ca_26218, Ca_10249, Ca_15432, Ca_25397

Step 2. campest-4-en-3-one+NADPH->(5alpha)-campestan-3-one+NADP+
Reaction: campest-4-en-3-one + NADPH + H+ → (5alpha)-campestan-3-one + NADP+
Location: cytosol
Enzyme or catalyst: Ca_26218, oxidoreductase activity, acting on the CH-CH group of donors, NAD or NADP as acceptor (EC 1.3.1)

Members (4): Ca_10249, Ca_15432, Ca_25397, Ca_26218

Name of the pathway: Brassinosteroid biosynthesis II
Plant Reactome R-CAR-1119456; GO: brassinosteroid biosynthetic process (GO:0016132)

Part of: Hormone signaling, transport, and metabolism